Proline degradation in Trabulsiella odontotermitis TBY01

Genome GCF_030053895.1 (Gammaproteobacteria); 2 of 2 orthologous groups present.

- AdhE, Succinate-semialdehyde dehydrogenase (COG1012; EC 1.2.1.16): QMG90_RS02140 (WP_283282527.1, 484 aa), QMG90_RS02975 (WP_283282653.1, 472 aa), QMG90_RS10170 (WP_283283692.1, 492 aa), QMG90_RS10710 (WP_283283782.1, 499 aa), QMG90_RS10720 (WP_283283784.1, 679 aa), QMG90_RS10980 (WP_283283832.1, 475 aa), QMG90_RS11245 (WP_283279698.1, 461 aa), QMG90_RS12235 (WP_283279894.1, 892 aa), QMG90_RS13655 (WP_283280183.1, 497 aa), QMG90_RS15400 (WP_283280501.1, 490 aa), QMG90_RS18585 (WP_283281139.1, 488 aa)
  (1) succinate semialdehyde + NADP(+) + H2O = succinate + NADPH + 2 H(+). (2) succinate semialdehyde + NAD(+) + H2O = succinate + NADH + 2 H(+)
- PutA, Proline dehydrogenase (COG0506; EC 1.5.5.2): QMG90_RS09330 (WP_283283549.1, 1320 aa)
  L-proline + a quinone = (S)-1-pyrroline-5-carboxylate + a quinol + H(+)
